Pathway: Glycosphingolipid biosynthesis - ganglio series - Agelaius tricolor (tricolored blackbird)
KEGG pathway atrc00604
Organism: Agelaius tricolor (tricolored blackbird) (Eukaryotes > Animals > Birds > Passeriformes)
Derived from the reference map by orthology, which does not show that the pathway is active here.
Only part of this genome's gene assignments is listed here.
Class: Metabolism > Glycan biosynthesis and metabolism

## Glycosphingolipid biosynthesis, ganglio series, LacCer => GT3 (module M00069, complete in this genome)
Step 1: Lactosylceramide => GM3. CMP-N-acetylneuraminate + Lactosylceramide <=> CMP + GM3 (R05937, EC 2.4.3.9). Catalysed by lactosylceramide alpha-2,3-sialyltransferase (sialyltransferase 9): ST3GAL5 (139599662).
Step 2: GM3 => GD3. CMP-N-acetylneuraminate + GM3 <=> CMP + GD3 (R05940, EC 2.4.3.8). Catalysed by alpha-N-acetylneuraminate alpha-2,8-sialyltransferase (sialyltransferase 8A): ST8SIA1 (139585317).
Step 3: GD3 => GT3. CMP-N-acetylneuraminate + GD3 <=> CMP + GT3 (R05947, EC 2.4.3.8). Catalysed by alpha-N-acetyl-neuraminate alpha-2,8-sialyltransferase (sialyltransferase 8E): ST8SIA5 (139589392); alpha-N-acetylneuraminate alpha-2,8-sialyltransferase (sialyltransferase 8A): ST8SIA1.

## Further reactions
* Lactosylceramide => GA2. UDP-N-acetyl-D-galactosamine + Lactosylceramide <=> UDP + GA2 (R05938, EC 2.4.1.92). Catalysed by (N-Acetylneuraminyl)-galactosylglucosylceramide N-acetylgalactosaminyltransferase: B4GALNT1 (139604803).
* Asialo-GM1 => GM1b. CMP-N-acetylneuraminate + Asialo-GM1 <=> CMP + GM1b (R05957, EC 2.4.3.2). Catalysed by beta-galactoside alpha-2,3-sialyltransferase (sialyltransferase 4A): ST3GAL1 (139587471); beta-galactoside alpha-2,3-sialyltransferase (sialyltransferase 4B): ST3GAL2 (139596338).
* GM1b => GD1c. CMP-N-acetylneuraminate + GM1b <=> CMP + GD1c (R05958). Catalysed by alpha-N-acetyl-neuraminate alpha-2,8-sialyltransferase (sialyltransferase 8E): ST8SIA5.
* GM1b => GD1a. CMP-N-acetylneuraminate + GM1b <=> CMP + GD1a (R05959, EC 2.4.3.7). Catalysed by N-acetylgalactosaminide alpha-2,6-sialyltransferase (sialyltransferase 7C): ST6GALNAC3 (139594407); N-acetylgalactosaminide alpha-2,6-sialyltransferase (sialyltransferase 7D): ST6GALNAC4 (139603260); N-acetylgalactosaminide alpha-2,6-sialyltransferase (sialyltransferase 7E): ST6GALNAC5 (139594405); N-acetylgalactosaminide alpha-2,6-sialyltransferase (sialyltransferase 7F): ST6GALNAC6 (139603261).
* GM3 => GM2. UDP-N-acetyl-D-galactosamine + GM3 <=> UDP + GM2 (R05939, EC 2.4.1.92). Catalysed by (N-Acetylneuraminyl)-galactosylglucosylceramide N-acetylgalactosaminyltransferase: B4GALNT1.
* GM1 => GD1a. CMP-N-acetylneuraminate + GM1 <=> CMP + GD1a (R05942, EC 2.4.3.2). Catalysed by beta-galactoside alpha-2,3-sialyltransferase (sialyltransferase 4A): ST3GAL1; beta-galactoside alpha-2,3-sialyltransferase (sialyltransferase 4B): ST3GAL2.
* GD1a => GT1a. CMP-N-acetylneuraminate + GD1a <=> CMP + GT1a (R05943, EC 2.4.3.-). Catalysed by alpha-N-acetyl-neuraminate alpha-2,8-sialyltransferase (sialyltransferase 8E): ST8SIA5.
* GD1a => GT1aalpha. CMP-N-acetylneuraminate + GD1a <=> CMP + GT1aalpha (R05945). Catalysed by N-acetylgalactosaminide alpha-2,6-sialyltransferase (sialyltransferase 7F): ST6GALNAC6.
* GM1 => GM2. GM1 + H2O <=> GM2 + D-Galactose (R06010, EC 3.2.1.23). Catalysed by beta-galactosidase: GLB1 (139591199).
* GM2 => GM3. GM2 + H2O <=> GM3 + N-Acetyl-D-galactosamine (R06004, EC 3.2.1.52). Catalysed by hexosaminidase: HEXB (139589098), HEXA (139597019).
* GD3 => GD2. UDP-N-acetyl-D-galactosamine + GD3 <=> UDP + GD2 (R05946, EC 2.4.1.92). Catalysed by (N-Acetylneuraminyl)-galactosylglucosylceramide N-acetylgalactosaminyltransferase: B4GALNT1.
* GD1b => GT1b. CMP-N-acetylneuraminate + GD1b <=> CMP + GT1b (R05949, EC 2.4.3.2). Catalysed by beta-galactoside alpha-2,3-sialyltransferase (sialyltransferase 4A): ST3GAL1; beta-galactoside alpha-2,3-sialyltransferase (sialyltransferase 4B): ST3GAL2.
* GT1b => GQ1b. CMP-N-acetylneuraminate + GT1b <=> CMP + GQ1b (R05950, EC 2.4.99.-). Catalysed by alpha-N-acetyl-neuraminate alpha-2,8-sialyltransferase (sialyltransferase 8E): ST8SIA5.
* GT1b => GQ1balpha. CMP-N-acetylneuraminate + GT1b <=> CMP + GQ1balpha (R05951). Catalysed by N-acetylgalactosaminide alpha-2,6-sialyltransferase (sialyltransferase 7F): ST6GALNAC6.
* GT3 => GT2. UDP-N-acetyl-D-galactosamine + GT3 <=> UDP + GT2 (R05952, EC 2.4.1.92). Catalysed by (N-Acetylneuraminyl)-galactosylglucosylceramide N-acetylgalactosaminyltransferase: B4GALNT1.

## Other genes on the map
* SLC33A1 (139595178): MFS transporter, PAT family, solute carrier family 33 (acetyl-CoA transportor), member 1 [K03372; EC 2.3.1.-]

## Modules complete in this genome
* Glycosphingolipid biosynthesis, ganglio series, LacCer => GT3 (M00069)
